L-lysine degradation via saccharopine pathway in Musca domestica

Class: Amino-acid degradation. Proteins placed by automatic annotation (unreviewed entries).

Sub-pathway: glutaryl-CoA from L-lysine
Step 1 of 6: saccharopine dehydrogenase (NADP(+), L-lysine-forming) (EC 1.5.1.8); saccharopine dehydrogenase (NAD(+), L-glutamate-forming) (EC 1.5.1.9). Genes: T1PB97
  L-saccharopine + NADP(+) + H2O = L-lysine + 2-oxoglutarate + NADPH + H(+) [RHEA:19373]
  L-saccharopine + NAD(+) + H2O = (S)-2-amino-6-oxohexanoate + L-glutamate + NADH + H(+) [RHEA:24520]

Not placed at a step:
Other members. Genes: T1PDJ2
